Isopentenyl diphosphate biosynthesis via DXP pathway in Marinobacter nauticus VT8

Class: Isoprenoid biosynthesis. Proteins placed by automatic annotation (unreviewed entries).

Sub-pathway: isopentenyl diphosphate from 1-deoxy-D-xylulose 5-phosphate
Step 1 of 6: 1-deoxy-D-xylulose-5-phosphate reductoisomerase (EC 1.1.1.267). Genes: dxr (Maqu_2542, A1U3P8)
  2-C-methyl-D-erythritol 4-phosphate + NADP(+) = 1-deoxy-D-xylulose 5-phosphate + NADPH + H(+) [RHEA:13717]
Step 2 of 6: 2-C-methyl-D-erythritol 4-phosphate cytidylyltransferase (EC 2.7.7.60). Genes: ispD (Maqu_0923, A1TZ50)
  2-C-methyl-D-erythritol 4-phosphate + CTP + H(+) = 4-CDP-2-C-methyl-D-erythritol + diphosphate [RHEA:13429]
